Organism: Paenibacillus validus. Proteins placed by automatic annotation (unreviewed entries).

Member: anhydro-N-acetylmuramic acid kinase (EC 2.7.1.170). Genes: anmK (GNP93_05880, A0A7X2Z8H8)
  1,6-anhydro-N-acetyl-beta-muramate + ATP + H2O = N-acetyl-D-muramate 6-phosphate + ADP + H(+) [RHEA:24952]

Pathway: 1,6-anhydro-N-acetylmuramate degradation (amino-sugar metabolism) in Paenibacillus validus.
